Glycolysis / Gluconeogenesis in Zooshikella ganghwensis DSM 15267
Subsystem of EMBL GEMs Zooshikella ganghwensis DSM 15267, a genome-scale metabolic model of Zooshikella ganghwensis DSM 15267. It holds 17 reactions and 24 genes.
The model file names no subsystems; reactions are grouped by the subsystem or pathway that their identifiers have in BiGG, VMH, KEGG or MetaCyc, so a group may be only a fragment of its pathway.

1. Alcohol dehydrogenase (ethanol, NADP) (ALCD2y), EC 1.1.1.1, 1.1.1.184, 1.1.1.2
   Ethanol + NADP+ <=> Acetaldehyde + H+ + NADPH  (cytosol)
   Genes: WP_027708198.1

2. Enolase (ENO), EC 4.2.1.11
   D-Glycerate 2-phosphate <=> H2O + Phosphoenolpyruvate  (cytosol)
   Genes: WP_027707205.1

3. Pyruvate kinase (PYK), EC 2.7.1.40
   ADP + H+ + Phosphoenolpyruvate => ATP + Pyruvate  (cytosol)
   Genes: WP_027707141.1 or WP_027708676.1

4. L-lactate dehydrogenase (LDH_L), EC 1.1.1.27
   L-Lactate + NAD+ <=> H+ + NADH + Pyruvate  (cytosol)

5. Pyruvate dehydrogenase (PDH), EC 2.3.1.12
   CoA + NAD+ + Pyruvate => Acetyl-CoA + CO2 + NADH  (cytosol)
   Genes: WP_027708205.1 and WP_027708206.1 and WP_027708730.1

6. Phosphoenolpyruvate synthase (PPS), EC 2.7.9.2
   ATP + H2O + Pyruvate => AMP + 2 H+ + Phosphoenolpyruvate + Phosphate  (cytosol)
   Genes: WP_027706853.1 or WP_027709327.1

7. Glycogen phosphorylase (GLCP)
   Glycogen + Phosphate => D-Glucose 1-phosphate  (cytosol)
   Genes: WP_027709099.1 or WP_038291710.1

8. Hexokinase (D-glucose:ATP) (HEX1), EC 2.7.1.2
   ATP + D-Glucose => ADP + D-Glucose 6-phosphate + H+  (cytosol)
   Genes: WP_027708923.1 or WP_038290093.1

9. Glucose-6-phosphate isomerase (PGI), EC 5.3.1.9
   D-Glucose 6-phosphate <=> D-Fructose 6-phosphate  (cytosol)
   Genes: WP_027708597.1

10. Fructose 6-phosphate aldolase (F6PA), EC 4.1.2
   D-Fructose 6-phosphate <=> Dihydroxyacetone + Glyceraldehyde 3-phosphate  (cytosol)
   Genes: WP_027708534.1

11. Fructose-bisphosphate aldolase (FBA), EC 4.1.2.13
   D-Fructose 1,6-bisphosphate <=> Dihydroxyacetone phosphate + Glyceraldehyde 3-phosphate  (cytosol)
   Genes: WP_027706659.1

12. Triose-phosphate isomerase (TPI), EC 5.3.1.1
   Dihydroxyacetone phosphate <=> Glyceraldehyde 3-phosphate  (cytosol)
   Genes: WP_027707253.1

13. Glyceraldehyde-3-phosphate dehydrogenase (GAPD), EC 1.2.1.59
   Glyceraldehyde 3-phosphate + NAD+ + Phosphate <=> 3-Phospho-D-glyceroyl phosphate + H+ + NADH  (cytosol)
   Genes: WP_027707142.1 or WP_027707998.1 or WP_027708124.1

14. Glyceraldehyde-3-phosphate dehydrogenase (NAD(P)+) (phosphorylating) (GAPDi_nadp), EC 1.2.1.59
   3-Phospho-D-glyceroyl phosphate + H+ + NADPH => Glyceraldehyde 3-phosphate + NADP+ + Phosphate  (cytosol)
   Genes: WP_027708124.1

15. Phosphoglycerate kinase (PGK), EC 2.7.2.3
   3-Phospho-D-glycerate + ATP <=> 3-Phospho-D-glyceroyl phosphate + ADP  (cytosol)
   Genes: WP_027706660.1

16. Phosphofructokinase (PFK), EC 2.7.1.11
   ATP + D-Fructose 6-phosphate => ADP + D-Fructose 1,6-bisphosphate + H+  (cytosol)
   Genes: WP_027707607.1

17. Phosphoglycerate mutase (PGM), EC 5.4.2.12
   D-Glycerate 2-phosphate <=> 3-Phospho-D-glycerate  (cytosol)
   Genes: WP_027707014.1 or WP_027708568.1